Organism: Halalkalibacterium halodurans C-125. Proteins placed by automatic annotation (unreviewed entries).

Sub-pathway: thiamine diphosphate from thiamine phosphate
Step 1 of 1: thiamine-phosphate kinase (EC 2.7.4.16). Genes: thiL (BH0544, Q9KFD7)
  thiamine phosphate + ATP = thiamine diphosphate + ADP [RHEA:15913]

Not placed at a step:
Member: glycine oxidase (EC 1.4.3.19). Genes: BH2041 (Q9KB87), BH1434 (Q9KCY5)
  glycine + O2 + H2O = glyoxylate + H2O2 + NH4(+) [RHEA:11532]

Pathway: thiamine diphosphate biosynthesis (cofactor biosynthesis) in Halalkalibacterium halodurans C-125.
